Organism: Rhizorhabdus dicambivorans. Proteins placed by automatic annotation (unreviewed entries).

Sub-pathway: isopentenyl diphosphate from 1-deoxy-D-xylulose 5-phosphate
Step 1 of 6: 1-deoxy-D-xylulose-5-phosphate reductoisomerase (EC 1.1.1.267). Genes: dxr (COO09_10355, A0A2A4FW20)
  2-C-methyl-D-erythritol 4-phosphate + NADP(+) = 1-deoxy-D-xylulose 5-phosphate + NADPH + H(+) [RHEA:13717]
Step 3 of 6: 4-(cytidine 5'-diphospho)-2-C-methyl-D-erythritol kinase (EC 2.7.1.148). Genes: ispE (COO09_09395, A0A2A4FZ39)
  4-CDP-2-C-methyl-D-erythritol + ATP = 4-CDP-2-C-methyl-D-erythritol 2-phosphate + ADP + H(+) [RHEA:18437]
Step 4 of 6: 2-C-methyl-D-erythritol 2,4-cyclodiphosphate synthase (EC 4.6.1.12); 2-C-methyl-D-erythritol 4-phosphate cytidylyltransferase (EC 2.7.7.60). Genes: ispDF (COO09_09830, A0A2A4FX53)
  4-CDP-2-C-methyl-D-erythritol 2-phosphate = 2-C-methyl-D-erythritol 2,4-cyclic diphosphate + CMP [RHEA:23864]
  2-C-methyl-D-erythritol 4-phosphate + CTP + H(+) = 4-CDP-2-C-methyl-D-erythritol + diphosphate [RHEA:13429]
Step 5 of 6: (E)-4-hydroxy-3-methylbut-2-enyl-diphosphate synthase (flavodoxin) (EC 1.17.7.3). Genes: ispG (COO09_08495, A0A2A4FYS0)
  (2E)-4-hydroxy-3-methylbut-2-enyl diphosphate + oxidized [flavodoxin] + H2O + 2 H(+) = 2-C-methyl-D-erythritol 2,4-cyclic diphosphate + reduced [flavodoxin] [RHEA:43604]
Step 6 of 6: 4-hydroxy-3-methylbut-2-enyl diphosphate reductase (EC 1.17.7.4). Genes: ispH (COO09_15330, A0A2A4FTC5)
  isopentenyl diphosphate + 2 oxidized [2Fe-2S]-[ferredoxin] + H2O = (2E)-4-hydroxy-3-methylbut-2-enyl diphosphate + 2 reduced [2Fe-2S]-[ferredoxin] + 2 H(+) [RHEA:24488]
  dimethylallyl diphosphate + 2 oxidized [2Fe-2S]-[ferredoxin] + H2O = (2E)-4-hydroxy-3-methylbut-2-enyl diphosphate + 2 reduced [2Fe-2S]-[ferredoxin] + 2 H(+) [RHEA:24825]

Pathway: isopentenyl diphosphate biosynthesis via DXP pathway (isoprenoid biosynthesis) in Rhizorhabdus dicambivorans.
